Valine, leucine and isoleucine degradation - Pseudomonas marincola
KEGG pathway pmao00280
Organism: Pseudomonas marincola (Prokaryotes > Bacteria > other Gammaproteobacteria > Pseudomonas)
Genes are placed on KEGG's reference pathway by orthology. The organism may not use every step.
Only part of this genome's gene assignments is listed here.
Class: Metabolism > Amino acid metabolism

Leucine degradation, leucine => acetoacetate + acetyl-CoA (module M00036, complete in this genome):
(1) L-Leucine <=> 4-Methyl-2-oxopentanoate. L-Leucine + 2-Oxoglutarate <=> 4-Methyl-2-oxopentanoate + L-Glutamate (R01090, EC 2.6.1.42). Catalysed by branched-chain amino acid aminotransferase: ilvE (PMYSY11_4074).
(2) 4-Methyl-2-oxopentanoate + Enzyme N6-(lipoyl)lysine => [Dihydrolipoyllysine-residue (2-methylpropanoyl)transferase] S-(3-methylbutanoyl)dihydrolipoyllysine. 4-Methyl-2-oxopentanoate + Thiamin diphosphate <=> 3-Methyl-1-hydroxybutyl-ThPP + CO2 (R07601, EC 1.2.4.4). Catalysed by 2-oxoisovalerate dehydrogenase E1 component subunit alpha: pdhA (PMYSY11_0919); 2-oxoisovalerate dehydrogenase E1 component subunit beta: pdhB (PMYSY11_0920). Then: 3-Methyl-1-hydroxybutyl-ThPP + Enzyme N6-(lipoyl)lysine <=> [Dihydrolipoyllysine-residue (2-methylpropanoyl)transferase] S-(3-methylbutanoyl)dihydrolipoyllysine + Thiamin diphosphate (R07602, EC 1.2.4.4). Catalysed by 2-oxoisovalerate dehydrogenase E1 component subunit alpha: pdhA; 2-oxoisovalerate dehydrogenase E1 component subunit beta: pdhB.
(3) [Dihydrolipoyllysine-residue (2-methylpropanoyl)transferase] S-(3-methylbutanoyl)dihydrolipoyllysine => 3-Methylbutanoyl-CoA + Enzyme N6-(dihydrolipoyl)lysine. 3-Methylbutanoyl-CoA + Enzyme N6-(dihydrolipoyl)lysine <=> CoA + [Dihydrolipoyllysine-residue (2-methylpropanoyl)transferase] S-(3-methylbutanoyl)dihydrolipoyllysine (R04097, EC 2.3.1.168). Catalysed by 2-oxoisovalerate dehydrogenase E2 component (dihydrolipoyl transacylase): PMYSY11_0921.
(4) Enzyme N6-(dihydrolipoyl)lysine => Enzyme N6-(lipoyl)lysine. Enzyme N6-(dihydrolipoyl)lysine + NAD+ <=> Enzyme N6-(lipoyl)lysine + NADH + H+ (R07618, EC 1.8.1.4). Catalysed by dihydrolipoyl dehydrogenase: lpd (PMYSY11_1681), lpd (PMYSY11_2463).
(5) From the product of step 3: 3-Methylbutanoyl-CoA => 3-Methylcrotonyl-CoA. 3-Methylbutanoyl-CoA + FAD <=> 3-Methylcrotonyl-CoA + FADH2 (R04095, EC 1.3.8.4, 1.3.8.7). Catalysed by acyl-CoA dehydrogenase: PMYSY11_1934, PMYSY11_2071, PMYSY11_2250; isovaleryl-CoA dehydrogenase: acdA (PMYSY11_2259).
(6) 3-Methylcrotonyl-CoA => 3-Methylglutaconyl-CoA. ATP + 3-Methylcrotonyl-CoA + HCO3- <=> ADP + Orthophosphate + 3-Methylglutaconyl-CoA (R04138, EC 6.4.1.4). Catalysed by 3-methylcrotonyl-CoA carboxylase alpha subunit: accA (PMYSY11_2262); 3-methylcrotonyl-CoA carboxylase beta subunit: PMYSY11_2260.
(7) 3-Methylglutaconyl-CoA <=> (S)-3-Hydroxy-3-methylglutaryl-CoA. (S)-3-Hydroxy-3-methylglutaryl-CoA <=> 3-Methylglutaconyl-CoA + H2O (R02085, EC 4.2.1.18). Catalysed by methylglutaconyl-CoA hydratase: PMYSY11_2261.
(8) (S)-3-Hydroxy-3-methylglutaryl-CoA => Acetoacetate. (S)-3-Hydroxy-3-methylglutaryl-CoA <=> Acetyl-CoA + Acetoacetate (R01360, EC 4.1.3.4). Catalysed by hydroxymethylglutaryl-CoA lyase: yngG (PMYSY11_1939), liuE (PMYSY11_2263).

Further reactions:
  L-Leucine <=> 4-Methyl-2-oxopentanoate. L-Leucine + H2O + NAD+ <=> 4-Methyl-2-oxopentanoate + Ammonia + NADH + H+ (R01088, EC 1.4.1.9). Catalysed by leucine dehydrogenase: ldh (PMYSY11_0918), ldh (PMYSY11_3133).
  3-Methyl-2-oxobutanoic acid + Thiamin diphosphate => 2-Methyl-1-hydroxypropyl-ThPP. 3-Methyl-2-oxobutanoic acid + Thiamin diphosphate <=> 2-Methyl-1-hydroxypropyl-ThPP + CO2 (R07599, EC 1.2.4.4). Catalysed by 2-oxoisovalerate dehydrogenase E1 component subunit alpha: pdhA; 2-oxoisovalerate dehydrogenase E1 component subunit beta: pdhB.
  2-Methyl-1-hydroxypropyl-ThPP + Enzyme N6-(lipoyl)lysine <=> [Dihydrolipoyllysine-residue (2-methylpropanoyl)transferase] S-(2-methylpropanoyl)dihydrolipoyllysine + Thiamin diphosphate (R07600, EC 1.2.4.4). Catalysed by 2-oxoisovalerate dehydrogenase E1 component subunit alpha: pdhA; 2-oxoisovalerate dehydrogenase E1 component subunit beta: pdhB.
  (S)-3-Methyl-2-oxopentanoic acid + Thiamin diphosphate => 2-Methyl-1-hydroxybutyl-ThPP. (S)-3-Methyl-2-oxopentanoic acid + Thiamin diphosphate <=> 2-Methyl-1-hydroxybutyl-ThPP + CO2 (R07603, EC 1.2.4.4). Catalysed by 2-oxoisovalerate dehydrogenase E1 component subunit alpha: pdhA; 2-oxoisovalerate dehydrogenase E1 component subunit beta: pdhB.
  Enzyme N6-(lipoyl)lysine + 2-Methyl-1-hydroxybutyl-ThPP => [Dihydrolipoyllysine-residue (2-methylpropanoyl)transferase] S-(2-methylbutanoyl)dihydrolipoyllysine + Thiamin diphosphate. 2-Methyl-1-hydroxybutyl-ThPP + Enzyme N6-(lipoyl)lysine <=> [Dihydrolipoyllysine-residue (2-methylpropanoyl)transferase] S-(2-methylbutanoyl)dihydrolipoyllysine + Thiamin diphosphate (R07604, EC 1.2.4.4). Catalysed by 2-oxoisovalerate dehydrogenase E1 component subunit alpha: pdhA; 2-oxoisovalerate dehydrogenase E1 component subunit beta: pdhB.
  [Dihydrolipoyllysine-residue (2-methylpropanoyl)transferase] S-(2-methylbutanoyl)dihydrolipoyllysine => (S)-2-Methylbutanoyl-CoA + Enzyme N6-(dihydrolipoyl)lysine. (S)-2-Methylbutanoyl-CoA + Enzyme N6-(dihydrolipoyl)lysine <=> CoA + [Dihydrolipoyllysine-residue (2-methylpropanoyl)transferase] S-(2-methylbutanoyl)dihydrolipoyllysine (R03174, EC 2.3.1.168). Catalysed by 2-oxoisovalerate dehydrogenase E2 component (dihydrolipoyl transacylase): PMYSY11_0921.
  (S)-2-Methylbutanoyl-CoA => 2-Methylbut-2-enoyl-CoA. (S)-2-Methylbutanoyl-CoA + Acceptor <=> 2-Methylbut-2-enoyl-CoA + Reduced acceptor (R03172, EC 1.3.8.1, 1.3.8.7). Catalysed by butyryl-CoA dehydrogenase: acdA (PMYSY11_2253); acyl-CoA dehydrogenase: PMYSY11_1934, PMYSY11_2071, PMYSY11_2250.
  2-Methylbut-2-enoyl-CoA => (2S,3S)-3-Hydroxy-2-methylbutanoyl-CoA. (2S,3S)-3-Hydroxy-2-methylbutanoyl-CoA <=> 2-Methylbut-2-enoyl-CoA + H2O (R04204, EC 4.2.1.17). Catalysed by enoyl-CoA hydratase: paaF (PMYSY11_0789), fadB (PMYSY11_1270); 3-hydroxyacyl-CoA dehydrogenase / enoyl-CoA hydratase / 3-hydroxybutyryl-CoA epimerase: PMYSY11_2645; 3-hydroxyacyl-CoA dehydrogenase / enoyl-CoA hydratase / 3-hydroxybutyryl-CoA epimerase / enoyl-CoA isomerase: fadB (PMYSY11_2800).
  (2S,3S)-3-Hydroxy-2-methylbutanoyl-CoA <=> 2-Methylacetoacetyl-CoA. (2S,3S)-3-Hydroxy-2-methylbutanoyl-CoA + NAD+ <=> 2-Methylacetoacetyl-CoA + NADH + H+ (R04203, EC 1.1.1.35). Catalysed by 3-hydroxyacyl-CoA dehydrogenase / enoyl-CoA hydratase / 3-hydroxybutyryl-CoA epimerase: PMYSY11_2645; 3-hydroxyacyl-CoA dehydrogenase / enoyl-CoA hydratase / 3-hydroxybutyryl-CoA epimerase / enoyl-CoA isomerase: fadB.
  2-Methylacetoacetyl-CoA => Propanoyl-CoA + Acetyl-CoA. Propanoyl-CoA + Acetyl-CoA <=> CoA + 2-Methylacetoacetyl-CoA (R00927, EC 2.3.1.16). Catalysed by acetyl-CoA acyltransferase: fadA (PMYSY11_1892), fadA (PMYSY11_2799).
  Acetyl-CoA <=> Acetoacetyl-CoA. 2 Acetyl-CoA <=> CoA + Acetoacetyl-CoA (R00238, EC 2.3.1.16, 2.3.1.9). Catalysed by acetyl-CoA C-acetyltransferase: thlA (PMYSY11_0837), yqeF (PMYSY11_2209), atoB (PMYSY11_2254), PMYSY11_2646, yqeF (PMYSY11_3653); acetyl-CoA acyltransferase: fadA.
  [Dihydrolipoyllysine-residue (2-methylpropanoyl)transferase] S-(2-methylpropanoyl)dihydrolipoyllysine => 2-Methylpropanoyl-CoA + Enzyme N6-(dihydrolipoyl)lysine. 2-Methylpropanoyl-CoA + Enzyme N6-(dihydrolipoyl)lysine <=> CoA + [Dihydrolipoyllysine-residue (2-methylpropanoyl)transferase] S-(2-methylpropanoyl)dihydrolipoyllysine (R02662, EC 2.3.1.168). Catalysed by 2-oxoisovalerate dehydrogenase E2 component (dihydrolipoyl transacylase): PMYSY11_0921.
  2-Methylpropanoyl-CoA => 2-Methylprop-2-enoyl-CoA. 2-Methylpropanoyl-CoA + Acceptor <=> 2-Methylprop-2-enoyl-CoA + Reduced acceptor (R02661, EC 1.3.8.1, 1.3.8.7). Catalysed by butyryl-CoA dehydrogenase: acdA; acyl-CoA dehydrogenase: PMYSY11_1934, PMYSY11_2071, PMYSY11_2250.
  2-Methylprop-2-enoyl-CoA => (S)-3-Hydroxyisobutyryl-CoA. 2-Methylprop-2-enoyl-CoA + H2O <=> (S)-3-Hydroxyisobutyryl-CoA (R04224, EC 4.2.1.17). Catalysed by enoyl-CoA hydratase: paaF, fadB; 3-hydroxyacyl-CoA dehydrogenase / enoyl-CoA hydratase / 3-hydroxybutyryl-CoA epimerase: PMYSY11_2645; 3-hydroxyacyl-CoA dehydrogenase / enoyl-CoA hydratase / 3-hydroxybutyryl-CoA epimerase / enoyl-CoA isomerase: fadB.
  (S)-3-Hydroxyisobutyrate <=> (S)-Methylmalonate semialdehyde. (S)-3-Hydroxyisobutyrate + NAD+ <=> (S)-Methylmalonate semialdehyde + NADH + H+ (R05066, EC 1.1.1.31). Catalysed by 3-hydroxyisobutyrate dehydrogenase: PMYSY11_1269.
  (S)-Methylmalonate semialdehyde => Methylmalonate. (S)-Methylmalonate semialdehyde + NAD+ + H2O <=> Methylmalonate + NADH + H+ (R03869, EC 1.2.1.3). Catalysed by aldehyde dehydrogenase (NAD+): PMYSY11_2128.
  3-Methylcrotonyl-CoA <=> 3-Hydroxyisovaleryl-CoA. 3-Hydroxyisovaleryl-CoA <=> 3-Methylcrotonyl-CoA + H2O (R04137, EC 4.2.1.17). Catalysed by enoyl-CoA hydratase: paaF, fadB; 3-hydroxyacyl-CoA dehydrogenase / enoyl-CoA hydratase / 3-hydroxybutyryl-CoA epimerase: PMYSY11_2645; 3-hydroxyacyl-CoA dehydrogenase / enoyl-CoA hydratase / 3-hydroxybutyryl-CoA epimerase / enoyl-CoA isomerase: fadB.
  Acetoacetate <=> Acetoacetyl-CoA. Succinyl-CoA + Acetoacetate <=> Succinate + Acetoacetyl-CoA (R00410, EC 2.8.3.5). Catalysed by 3-oxoacid CoA-transferase subunit A: atoD (PMYSY11_2207), atoD (PMYSY11_2266); 3-oxoacid CoA-transferase subunit B: atoA (PMYSY11_2208), atoA (PMYSY11_2267).
  L-Valine <=> 3-Methyl-2-oxobutanoic acid. L-Valine + 2-Oxoglutarate <=> 3-Methyl-2-oxobutanoic acid + L-Glutamate (R01214, EC 2.6.1.42). Catalysed by branched-chain amino acid aminotransferase: ilvE.
  L-Valine <=> 3-Methyl-2-oxobutanoic acid. L-Valine + H2O + NAD+ <=> 3-Methyl-2-oxobutanoic acid + Ammonia + NADH + H+ (R01434, EC 1.4.1.9). Catalysed by leucine dehydrogenase: ldh.
  2-Methyl-3-oxopropanoate => Propanoyl-CoA. 2-Methyl-3-oxopropanoate + CoA + NAD+ <=> Propanoyl-CoA + CO2 + NADH + H+ (R00922, EC 1.2.1.27). Catalysed by malonate-semialdehyde dehydrogenase (acetylating) / methylmalonate-semialdehyde dehydrogenase: mmsA (PMYSY11_1271), bauC (PMYSY11_3444).
  L-Isoleucine <=> (S)-3-Methyl-2-oxopentanoic acid. L-Isoleucine + 2-Oxoglutarate <=> (S)-3-Methyl-2-oxopentanoic acid + L-Glutamate (R02199, EC 2.6.1.42). Catalysed by branched-chain amino acid aminotransferase: ilvE.
  L-3-Aminoisobutanoate <=> (S)-Methylmalonate semialdehyde. L-Alanine + (S)-Methylmalonate semialdehyde <=> Pyruvate + L-3-Aminoisobutanoate (R04187, EC 2.6.1.18). Catalysed by beta-alanine--pyruvate transaminase: bauA (PMYSY11_3446).

Modules complete in this genome:
  Leucine degradation, leucine => acetoacetate + acetyl-CoA (M00036)
